Organism: Tepidimonas aquatica. Proteins placed by automatic annotation (unreviewed entries).

Member: acyl phosphate:glycerol-3-phosphate acyltransferase (EC 2.3.1.275). Genes: plsY (Taqua_00477, A0A554WU92)
  an acyl phosphate + sn-glycerol 3-phosphate = a 1-acyl-sn-glycero-3-phosphate + phosphate [RHEA:34075]
Member: phosphate acyltransferase (EC 2.3.1.274). Genes: plsX (Taqua_01543, A0A554WLD8)
  a fatty acyl-[ACP] + phosphate = an acyl phosphate + holo-[ACP] [RHEA:42292]

Pathway: phospholipid metabolism (lipid metabolism) in Tepidimonas aquatica.
